Organism: Triticum turgidum
Source: MapMan bin assignment (PLAZA 5.0)

Genes assigned to this bin (6):
Acc-1, TRITD3Bv1G260100, TRITD4Av1G223840, TRITD3Av1G265870, TRITD2Av1G015420, TRITD1Bv1G215430

MapMan bin: Secondary metabolism > phenolics > flavonoid biosynthesis > polyketide/acetate pathway > acetyl-CoA carboxylase (ACC)
Identifier: 9.2.2.1.4
Parent bin: Secondary metabolism > phenolics > flavonoid biosynthesis > polyketide/acetate pathway
